# Glycolysis / Gluconeogenesis - Marinobacterium iners
KEGG pathway mgeo00010
Organism: Marinobacterium iners (Prokaryotes > Bacteria > other Gammaproteobacteria > Marinobacterium)
The steps and any description are KEGG's general ones. This genome's genes are matched to them by orthology.
Class: Metabolism > Carbohydrate metabolism

[Gluconeogenesis, oxaloacetate => fructose-6P (module M00003, complete in this genome)]
1) Oxaloacetate => Phosphoenolpyruvate. ATP + Oxaloacetate <=> ADP + Phosphoenolpyruvate + CO2 (R00341, EC 4.1.1.49). Catalysed by phosphoenolpyruvate carboxykinase (ATP): CFI10_00910.
2) Phosphoenolpyruvate <=> 2-Phospho-D-glycerate. 2-Phospho-D-glycerate <=> Phosphoenolpyruvate + H2O (R00658, EC 4.2.1.11). Catalysed by enolase 1/2/3: CFI10_15910.
3) 2-Phospho-D-glycerate <=> 3-Phospho-D-glycerate (R01518, EC 5.4.2.12). Catalysed by 2,3-bisphosphoglycerate-independent phosphoglycerate mutase: CFI10_18625.
4) 3-Phospho-D-glycerate <=> 3-Phospho-D-glyceroyl phosphate. ATP + 3-Phospho-D-glycerate <=> ADP + 3-Phospho-D-glyceroyl phosphate (R01512, EC 2.7.2.3). Catalysed by phosphoglycerate kinase: pgk (CFI10_17945).
5) 3-Phospho-D-glyceroyl phosphate <=> D-Glyceraldehyde 3-phosphate. D-Glyceraldehyde 3-phosphate + Orthophosphate + NAD+ <=> 3-Phospho-D-glyceroyl phosphate + NADH + H+ (R01061, EC 1.2.1.12). Catalysed by glyceraldehyde 3-phosphate dehydrogenase (phosphorylating): gap (CFI10_08695), gap (CFI10_09410).
6) D-Glyceraldehyde 3-phosphate <=> Glycerone phosphate (R01015, EC 5.3.1.1). Catalysed by triosephosphate isomerase (TIM): CFI10_16825.
7) Glycerone phosphate + D-Glyceraldehyde 3-phosphate <=> D-Fructose 1,6-bisphosphate. D-Fructose 1,6-bisphosphate <=> Glycerone phosphate + D-Glyceraldehyde 3-phosphate (R01068, EC 4.1.2.13). Catalysed by fructose-bisphosphate aldolase, class II: CFI10_17940.
8) D-Fructose 1,6-bisphosphate => D-Fructose 6-phosphate. D-Fructose 1,6-bisphosphate + H2O <=> D-Fructose 6-phosphate + Orthophosphate (R00762, EC 3.1.3.11). Catalysed by fructose-1,6-bisphosphatase I: CFI10_05395.

[Pyruvate oxidation, pyruvate => acetyl-CoA (module M00307, complete in this genome)]
1) Pyruvate + Thiamin diphosphate => 2-(alpha-Hydroxyethyl)thiamine diphosphate. Pyruvate + Thiamin diphosphate <=> 2-(alpha-Hydroxyethyl)thiamine diphosphate + CO2 (R00014, EC 1.2.4.1). Catalysed by pyruvate dehydrogenase E1 component: aceE (CFI10_05800).
2) 2-(alpha-Hydroxyethyl)thiamine diphosphate + Enzyme N6-(lipoyl)lysine <=> [Dihydrolipoyllysine-residue acetyltransferase] S-acetyldihydrolipoyllysine + Thiamin diphosphate (R03270, EC 1.2.4.1). Catalysed by pyruvate dehydrogenase E1 component: aceE.
3) [Dihydrolipoyllysine-residue acetyltransferase] S-acetyldihydrolipoyllysine <=> Acetyl-CoA + Enzyme N6-(dihydrolipoyl)lysine. Acetyl-CoA + Enzyme N6-(dihydrolipoyl)lysine <=> CoA + [Dihydrolipoyllysine-residue acetyltransferase] S-acetyldihydrolipoyllysine (R02569, EC 2.3.1.12). Catalysed by pyruvate dehydrogenase E2 component (dihydrolipoyllysine-residue acetyltransferase): CFI10_05805.
* Alternative to steps 1-3: Pyruvate => Acetyl-CoA. Pyruvate + CoA + NAD+ <=> Acetyl-CoA + CO2 + NADH + H+ (R00209, EC 1.2.1.104). Catalysed by pyruvate dehydrogenase E1 component: aceE; dihydrolipoyl dehydrogenase: lpdA (CFI10_10870), CFI10_12165; pyruvate dehydrogenase E2 component (dihydrolipoyllysine-residue acetyltransferase): CFI10_05805. Alternatively: 2 Reduced ferredoxin + Acetyl-CoA + CO2 + 2 H+ <=> 2 Oxidized ferredoxin + Pyruvate + CoA (R01196, EC 1.2.7.1). Catalysed by pyruvate-ferredoxin/flavodoxin oxidoreductase: nifJ (CFI10_15330). Alternatively: Pyruvate + CoA + Oxidized flavodoxin <=> Acetyl-CoA + CO2 + Reduced flavodoxin (R10866, EC 1.2.8.1). Catalysed by pyruvate-ferredoxin/flavodoxin oxidoreductase: nifJ.
4) Enzyme N6-(dihydrolipoyl)lysine <=> Enzyme N6-(lipoyl)lysine. Enzyme N6-(dihydrolipoyl)lysine + NAD+ <=> Enzyme N6-(lipoyl)lysine + NADH + H+ (R07618, EC 1.8.1.4). Catalysed by dihydrolipoyl dehydrogenase: lpdA, CFI10_12165.

[Glycolysis (Embden-Meyerhof pathway), glucose => pyruvate (module M00001, partly present)]
1) alpha-D-Glucose => alpha-D-Glucose 6-phosphate. Reaction R01786 or R02189 or R09085. No gene is listed for this step.
2) alpha-D-Glucose 6-phosphate <=> D-Fructose 6-phosphate (R13199, EC 5.3.1.9). Catalysed by glucose-6-phosphate isomerase: CFI10_10545.
3) D-Fructose 6-phosphate => D-Fructose 1,6-bisphosphate. ATP + D-Fructose 6-phosphate <=> ADP + D-Fructose 1,6-bisphosphate (R00756, EC 2.7.1.11). Catalysed by 6-phosphofructokinase 1: pfkA (CFI10_18700).
4) D-Fructose 1,6-bisphosphate <=> Glycerone phosphate + D-Glyceraldehyde 3-phosphate. Reaction R01068 (CFI10_17940), as in step 7 of module M00003.
5) Glycerone phosphate <=> D-Glyceraldehyde 3-phosphate. Reaction R01015 (CFI10_16825), as in step 6 of module M00003.
6) D-Glyceraldehyde 3-phosphate <=> 3-Phospho-D-glyceroyl phosphate. Reaction R01061 (gap), as in step 5 of module M00003.
7) 3-Phospho-D-glyceroyl phosphate <=> 3-Phospho-D-glycerate. Reaction R01512 (pgk), as in step 4 of module M00003.
8) 3-Phospho-D-glycerate <=> 2-Phospho-D-glycerate. Reaction R01518 (CFI10_18625), as in step 3 of module M00003.
9) 2-Phospho-D-glycerate <=> Phosphoenolpyruvate. Reaction R00658 (CFI10_15910), as in step 2 of module M00003.
10) Phosphoenolpyruvate => Pyruvate. ATP + Pyruvate <=> ADP + Phosphoenolpyruvate (R00200, EC 2.7.1.40). Catalysed by pyruvate kinase: pyk (CFI10_00805).

[Further reactions]
* alpha-D-Glucose 6-phosphate <=> beta-D-Glucose 6-phosphate (R02739, EC 5.3.1.9). Catalysed by glucose-6-phosphate isomerase: CFI10_10545.
* alpha-D-Glucose 6-phosphate <=> beta-D-Fructose 6-phosphate (R02740, EC 5.3.1.9). Catalysed by glucose-6-phosphate isomerase: CFI10_10545.
* Pyruvate <=> Phosphoenolpyruvate. ATP + Pyruvate + H2O <=> AMP + Phosphoenolpyruvate + Orthophosphate (R00199, EC 2.7.9.2). Catalysed by pyruvate, water dikinase: CFI10_08935.
* Acetate => Acetyl-CoA. ATP + Acetate + CoA <=> AMP + Diphosphate + Acetyl-CoA (R00235, EC 6.2.1.1). Catalysed by acetyl-CoA synthetase: acs (CFI10_02695), CFI10_08175, CFI10_12740.
* Acetaldehyde <=> Acetate. Acetaldehyde + NAD+ + H2O <=> Acetate + NADH + H+ (R00710, EC 1.2.1.3). Catalysed by aldehyde dehydrogenase (NAD+): CFI10_08090.
* Acetaldehyde <=> Acetate. Acetaldehyde + NADP+ + H2O <=> Acetate + NADPH + H+ (R00711, EC 1.2.1.-). Catalysed by aldehyde dehydrogenase: CFI10_10175.
* Ethanol <=> Acetaldehyde. Ethanol + NADP+ <=> Acetaldehyde + NADPH + H+ (R00746, EC 1.1.1.2). Catalysed by alcohol dehydrogenase (NADP+): CFI10_06120.
* Ethanol <=> Acetaldehyde. Ethanol + NAD+ <=> Acetaldehyde + NADH + H+ (R00754, EC 1.1.1.1). Catalysed by S-(hydroxymethyl)glutathione dehydrogenase / alcohol dehydrogenase: CFI10_17860.
* D-Glucose 1-phosphate <=> alpha-D-Glucose 6-phosphate (R00959, EC 5.4.2.2). Catalysed by phosphomannomutase / phosphoglucomutase: CFI10_18600.
* Ethanol <=> Acetaldehyde. Ethanol + 2 Ferricytochrome c <=> 2 Ferrocytochrome c + Acetaldehyde + 2 H+ (R05198, EC 1.1.2.8). Catalysed by alcohol dehydrogenase (cytochrome c): CFI10_09850, CFI10_09875.

[Modules complete in this genome]
* Glycolysis, core module involving three-carbon compounds (M00002)
* Gluconeogenesis, oxaloacetate => fructose-6P (M00003)
* Pyruvate oxidation, pyruvate => acetyl-CoA (M00307)
